Organism: Streptococcus anginosus subsp. whileyi CCUG 39159. Proteins placed by automatic annotation (unreviewed entries).

Sub-pathway: 5,6,7,8-tetrahydrofolate from 7,8-dihydrofolate
Step 1 of 1: dihydrofolate reductase (EC 1.5.1.3). Genes: folA (HMPREF1043_1171, I0SI55)
  (6S)-5,6,7,8-tetrahydrofolate + NADP(+) = 7,8-dihydrofolate + NADPH + H(+) [RHEA:15009]

Pathway: tetrahydrofolate biosynthesis (cofactor biosynthesis) in Streptococcus anginosus subsp. whileyi CCUG 39159.
